# Ribosome - Candidatus Liberibacter asiaticus psy62
KEGG pathway las03010
Organism: Candidatus Liberibacter asiaticus psy62 (Prokaryotes > Bacteria > Alphaproteobacteria > Liberibacter)
The steps and any description are KEGG's general ones. This genome's genes are matched to them by orthology.
Class: Genetic Information Processing > Translation

[Genes]
CLIBASIA_r05781: 16S ribosomal RNA [K01977]
CLIBASIA_r05783: 16S ribosomal RNA [K01977]
CLIBASIA_r05785: 16S ribosomal RNA [K01977]
CLIBASIA_r05778: 23S ribosomal RNA [K01980]
CLIBASIA_r05780: 23S ribosomal RNA [K01980]
CLIBASIA_r05782: 23S ribosomal RNA [K01980]
CLIBASIA_r05775: 5S ribosomal RNA [K01985]
CLIBASIA_r05777: 5S ribosomal RNA [K01985]
CLIBASIA_r05779: 5S ribosomal RNA [K01985]
rpsA (CLIBASIA_01705): 30S ribosomal protein S1 [K02945]
rpsB (CLIBASIA_03350): 30S ribosomal protein S2 [K02967]
rpsC (CLIBASIA_00700): 30S ribosomal protein S3 [K02982]
rpsD (CLIBASIA_00350): 30S ribosomal protein S4 [K02986]
rpsE (CLIBASIA_00645): 30S ribosomal protein S5 [K02988]
rpsF (CLIBASIA_01070): 30S ribosomal protein S6 [K02990]
rpsG (CLIBASIA_00750): 30S ribosomal protein S7 [K02992]
rpsH (CLIBASIA_00660): 30S ribosomal protein S8 [K02994]
rpsI (CLIBASIA_00890): 30S ribosomal protein S9 [K02996]
rpsJ (CLIBASIA_00735): 30S ribosomal protein S10 [K02946]
rpsK (CLIBASIA_00615): 30S ribosomal protein S11 [K02948]
rpsL (CLIBASIA_00755): 30S ribosomal protein S12 [K02950]
rpsM (CLIBASIA_00620): 30S ribosomal protein S13 [K02952]
rpsN (CLIBASIA_00665): 30S ribosomal protein S14 [K02954]
rpsO (CLIBASIA_03380): 30S ribosomal protein S15 [K02956]
rpsP (CLIBASIA_02995): 30S ribosomal protein S16 [K02959]
rpsQ (CLIBASIA_00685): 30S ribosomal protein S17 [K02961]
rpsR (CLIBASIA_01075): 30S ribosomal protein S18 [K02963]
rpsS (CLIBASIA_00710): SSU ribosomal protein S19P [K02965]
rpsT (CLIBASIA_02565): 30S ribosomal protein S20 [K02968]
rpsU (CLIBASIA_01610): 30S ribosomal protein S21 [K02970]
rplA (CLIBASIA_00125): 50S ribosomal protein L1 [K02863]
rplB (CLIBASIA_00715): 50S ribosomal protein L2 [K02886]
rplC (CLIBASIA_00730): 50S ribosomal protein L3 [K02906]
rplD (CLIBASIA_00725): 50S ribosomal protein L4 [K02926]
rplE (CLIBASIA_00670): 50S ribosomal protein L5 [K02931]
rplF (CLIBASIA_00655): 50S ribosomal protein L6 [K02933]
rplI (CLIBASIA_01080): 50S ribosomal protein L9 [K02939]
rplJ (CLIBASIA_00120): 50S ribosomal protein L10 [K02864]
rplK (CLIBASIA_00130): 50S ribosomal protein L11 [K02867]
CLIBASIA_00115: 50S ribosomal protein L12P [K02935]
rplM (CLIBASIA_00885): 50S ribosomal protein L13 [K02871]
rplN (CLIBASIA_00680): 50S ribosomal protein L14 [K02874]
rplO (CLIBASIA_00635): 50S ribosomal protein L15 [K02876]
rplP (CLIBASIA_00695): 50S ribosomal protein L16 [K02878]
rplQ (CLIBASIA_00605): 50S ribosomal protein L17 [K02879]
rplR (CLIBASIA_00650): 50S ribosomal protein L18 [K02881]
rplS (CLIBASIA_03010): 50S ribosomal protein L19 [K02884]
rplT (CLIBASIA_01015): ribosomal protein L20 [K02887]
rplU (CLIBASIA_02665): 50S ribosomal protein L21 [K02888]
rplV (CLIBASIA_00705): 50S ribosomal protein L22 [K02890]
rplW (CLIBASIA_00720): 50S ribosomal protein L23 [K02892]
rplX (CLIBASIA_00675): 50S ribosomal protein L24 [K02895]
CLIBASIA_01515: 50S ribosomal protein L25/general stress protein Ctc [K02897]
rpmA (CLIBASIA_02670): 50S ribosomal protein L27 [K02899]
rpmB (CLIBASIA_02355): 50S ribosomal protein L28 [K02902]
CLIBASIA_00690: ribosomal protein L29 [K02904]
rpmD (CLIBASIA_00640): 50S ribosomal protein L30 [K02907]
rpmE (CLIBASIA_00395): 50S ribosomal protein L31 [K02909]
CLIBASIA_01230: ribosomal protein L32 [K02911]
rpmG (CLIBASIA_01800): 50S ribosomal protein L33 [K02913]
rpmH (CLIBASIA_01830): 50S ribosomal protein L34 [K02914]
rpmI (CLIBASIA_01020): 50S ribosomal protein L35 [K02916]
